SLIME pseudo reaction in Chlorella ohadii
Subsystem of Chlorella Ohadii GEM (fayazsoleymani/c_ohadii_GEM), a genome-scale metabolic model of Chlorella ohadii. It holds 78 reactions.
The model file names no subsystems; reactions are grouped by the subsystem or pathway that their identifiers have in BiGG, VMH, KEGG or MetaCyc, so a group may be only a fragment of its pathway.

1. SLIME reaction (SLIMEr_1)
   palmitate -> FA 16:0 chain + fatty acid backbone  (cytoplasm)

2. SLIME reaction [lipid pseudoreaction - chain] (SLIMEr_77)
   FA 16:0 chain + FA 16:1(7Z) chain + FA 16:2(7Z,10Z) chain + FA 16:3(7Z,10Z,13Z) chain + FA 16:3(4Z,7Z,10Z) chain + FA 16:4(4Z,7Z,10Z,13Z) chain + FA 18:0 chain + FA 18:1(9Z) chain + FA 18:2(9Z,12Z) chain + FA 18:3(9Z,12Z,15Z) chain + FA 18:3(5Z,9Z,12Z) chain + FA 18:4(5Z,9Z,12Z,15Z) chain + FA 16:1(3E) chain -> Lipid chain  (cytoplasm)

3. SLIME reaction [merge] (SLIMEr_78)
   Lipid backbone + Lipid chain -> Lipid  (cytoplasm)

4. SLIME reaction [lipid pseudoreaction - backbone] (SLIMEr_76)
   CDP-DG backbone + DG backbone + DGDG backbone + fatty acid backbone + LPA backbone + MGDG backbone + PA backbone + PE backbone + PG backbone + PGP backbone + PI backbone + SQDG backbone -> Lipid backbone  (cytoplasm)

5. SLIME reaction (SLIMEr_2)
   stearate -> FA 18:0 chain + fatty acid backbone  (cytoplasm)

6. SLIME reaction (SLIMEr_3)
   oleate -> FA 18:1(9Z) chain + fatty acid backbone  (cytoplasm)

7. SLIME reaction (SLIMEr_4)
   [GP1005] LPA(18:0/0:0), prokaryotic -> FA 18:0 chain + LPA backbone  (cytoplasm)

8. SLIME reaction (SLIMEr_5)
   [GP1005] LPA(18:0/0:0), eukaryotic -> FA 18:0 chain + LPA backbone  (cytoplasm)

9. SLIME reaction (SLIMEr_6)
   [GP1005] LPA(18:1(9Z)/0:0), prokaryotic -> FA 18:1(9Z) chain + LPA backbone  (cytoplasm)

10. SLIME reaction (SLIMEr_7)
   [GP1005] LPA(18:1(9Z)/0:0), eukaryotic -> FA 18:1(9Z) chain + LPA backbone  (cytoplasm)

11. SLIME reaction (SLIMEr_8)
   [GP1001] PA(16:0/16:0), prokaryotic -> 2 FA 16:0 chain + PA backbone  (cytoplasm)

12. SLIME reaction (SLIMEr_13)
   PA backbone + PA backbone + PA backbone -> PA backbone  (cytoplasm)

13. SLIME reaction (SLIMEr_9)
   [GP1001] PA(16:0/18:0), prokaryotic -> FA 16:0 chain + FA 18:0 chain + PA backbone  (cytoplasm)

14. SLIME reaction (SLIMEr_10)
   [GP1001] PA(18:1(9Z)/16:0), prokaryotic -> FA 16:0 chain + FA 18:1(9Z) chain + PA backbone  (cytoplasm)

15. SLIME reaction (SLIMEr_11)
   [GP1001] PA(18:0/18:1(9Z)) -> FA 18:0 chain + FA 18:1(9Z) chain + PA backbone  (cytoplasm)

16. SLIME reaction (SLIMEr_12)
   [GP1001] PA(18:1(9Z)/18:1(9Z)) -> 2 FA 18:1(9Z) chain + PA backbone  (cytoplasm)

17. SLIME reaction (SLIMEr_14)
   [GL0201] DG(16:0/16:0), prokaryotic -> 2 FA 16:0 chain + DG backbone  (cytoplasm)

18. SLIME reaction (SLIMEr_19)
   DG backbone + DG backbone + DG backbone -> DG backbone  (cytoplasm)

19. SLIME reaction (SLIMEr_15)
   [GL0201] DG(18:1(9Z)/16:0), prokaryotic -> FA 16:0 chain + FA 18:1(9Z) chain + DG backbone  (cytoplasm)

20. SLIME reaction (SLIMEr_16)
   [GL0201] DG(18:0/16:0), prokaryotic -> FA 16:0 chain + FA 18:0 chain + DG backbone  (cytoplasm)

21. SLIME reaction (SLIMEr_17)
   [GL0201] DG(18:0/18:1(9Z)) -> FA 18:0 chain + FA 18:1(9Z) chain + DG backbone  (cytoplasm)

22. SLIME reaction (SLIMEr_18)
   [GL0201] DG(18:1(9Z)/18:1(9Z)) -> 2 FA 18:1(9Z) chain + DG backbone  (cytoplasm)

23. SLIME reaction (SLIMEr_20)
   [GL0501] MGDG(18:1(9Z)/16:0), prokaryotic -> FA 16:0 chain + FA 18:1(9Z) chain + MGDG C34 backbone  (cytoplasm)

24. SLIME reaction (SLIMEr_36)
   MGDG C34 backbone -> MGDG backbone  (cytoplasm)

25. SLIME reaction (SLIMEr_21)
   [GL0501] MGDG(18:0/16:0), prokaryotic -> FA 16:0 chain + FA 18:0 chain + MGDG C34 backbone  (cytoplasm)

26. SLIME reaction (SLIMEr_22)
   [GL0501] MGDG(18:1(9Z)/16:1(7Z)), prokaryotic -> FA 16:1(7Z) chain + FA 18:1(9Z) chain + MGDG C34 backbone  (cytoplasm)

27. SLIME reaction (SLIMEr_23)
   [GL0501] MGDG(18:2(9Z,12Z)/16:1(7Z)), prokaryotic -> FA 16:1(7Z) chain + FA 18:2(9Z,12Z) chain + MGDG C34 backbone  (cytoplasm)

28. SLIME reaction (SLIMEr_24)
   [GL0501] MGDG(18:1(9Z)/16:2(7Z,10Z)), prokaryotic -> FA 16:2(7Z,10Z) chain + FA 18:1(9Z) chain + MGDG C34 backbone  (cytoplasm)

29. SLIME reaction (SLIMEr_25)
   [GL0501] MGDG(18:2(9Z,12Z)/16:2(7Z,10Z)), prokaryotic -> FA 16:2(7Z,10Z) chain + FA 18:2(9Z,12Z) chain + MGDG C34 backbone  (cytoplasm)

30. SLIME reaction (SLIMEr_26)
   [GL0501] MGDG(18:3(9Z,12Z,15Z)/16:2(7Z,10Z)), prokaryotic -> FA 16:2(7Z,10Z) chain + FA 18:3(9Z,12Z,15Z) chain + MGDG C34 backbone  (cytoplasm)

31. SLIME reaction (SLIMEr_27)
   [GL0501] MGDG(18:2(9Z,12Z)/16:3(7Z,10Z,13Z)), prokaryotic -> FA 16:3(7Z,10Z,13Z) chain + FA 18:2(9Z,12Z) chain + MGDG C34 backbone  (cytoplasm)

32. SLIME reaction (SLIMEr_28)
   [GL0501] MGDG(18:3(9Z,12Z,15Z)/16:3(7Z,10Z,13Z)), prokaryotic -> FA 16:3(7Z,10Z,13Z) chain + FA 18:3(9Z,12Z,15Z) chain + MGDG C34 backbone  (cytoplasm)

33. SLIME reaction (SLIMEr_29)
   [GL0501] MGDG(18:2(9Z,12Z)/16:3(4Z,7Z,10Z)), prokaryotic -> FA 16:3(4Z,7Z,10Z) chain + FA 18:2(9Z,12Z) chain + MGDG C34 backbone  (cytoplasm)

34. SLIME reaction (SLIMEr_30)
   [GL0501] MGDG(18:3(9Z,12Z,15Z)/16:4(4Z,7Z,10Z,13Z)), prokaryotic -> FA 16:4(4Z,7Z,10Z,13Z) chain + FA 18:3(9Z,12Z,15Z) chain + MGDG C34 backbone  (cytoplasm)

35. SLIME reaction (SLIMEr_31)
   [GL0501] MGDG(18:2(9Z,12Z)/16:4(4Z,7Z,10Z,13Z)), prokaryotic -> FA 16:4(4Z,7Z,10Z,13Z) chain + FA 18:2(9Z,12Z) chain + MGDG C34 backbone  (cytoplasm)

36. SLIME reaction (SLIMEr_32)
   [GL0501] MGDG(18:3(9Z,12Z,15Z)/16:1(7Z)), prokaryotic -> FA 16:1(7Z) chain + FA 18:3(9Z,12Z,15Z) chain + MGDG C34 backbone  (cytoplasm)

37. SLIME reaction (SLIMEr_33)
   [GL0501] MGDG(18:1(9Z)/16:3(7Z,10Z,13Z)), prokaryotic -> FA 16:3(7Z,10Z,13Z) chain + FA 18:1(9Z) chain + MGDG C34 backbone  (cytoplasm)

38. SLIME reaction (SLIMEr_34)
   [GL0501] MGDG(18:1(9Z)/16:4(4Z,7Z,10Z,13Z)), prokaryotic -> FA 16:4(4Z,7Z,10Z,13Z) chain + FA 18:1(9Z) chain + MGDG C34 backbone  (cytoplasm)

39. SLIME reaction (SLIMEr_35)
   [GL0501] MGDG(18:1(9Z)/16:3(4Z,7Z,10Z)), prokaryotic -> FA 16:3(4Z,7Z,10Z) chain + FA 18:1(9Z) chain + MGDG C34 backbone  (cytoplasm)

40. SLIME reaction (SLIMEr_37)
   [GL0501] DGDG(18:1(9Z)/16:0), prokaryotic -> FA 16:0 chain + FA 18:1(9Z) chain + DGDG C34 backbone  (cytoplasm)

41. SLIME reaction (SLIMEr_52)
   DGDG C34 backbone -> DGDG backbone  (cytoplasm)

42. SLIME reaction (SLIMEr_38)
   [GL0501] DGDG(18:2(9Z,12Z)/16:0), prokaryotic -> FA 16:0 chain + FA 18:2(9Z,12Z) chain + DGDG C34 backbone  (cytoplasm)

43. SLIME reaction (SLIMEr_39)
   [GL0501] DGDG(18:3(9Z,12Z,15Z)/16:0), prokaryotic -> FA 16:0 chain + FA 18:3(9Z,12Z,15Z) chain + DGDG C34 backbone  (cytoplasm)

44. SLIME reaction (SLIMEr_40)
   [GL0501] DGDG(18:0/16:0), prokaryotic -> FA 16:0 chain + FA 18:0 chain + DGDG C34 backbone  (cytoplasm)

45. SLIME reaction (SLIMEr_41)
   [GL0501] DGDG(18:1(9Z)/16:1(7Z)), prokaryotic -> FA 16:1(7Z) chain + FA 18:1(9Z) chain + DGDG C34 backbone  (cytoplasm)

46. SLIME reaction (SLIMEr_42)
   [GL0501] DGDG(18:2(9Z,12Z)/16:1(7Z)), prokaryotic -> FA 16:1(7Z) chain + FA 18:2(9Z,12Z) chain + DGDG C34 backbone  (cytoplasm)

47. SLIME reaction (SLIMEr_43)
   [GL0501] DGDG(18:1(9Z)/16:2(7Z,10Z)), prokaryotic -> FA 16:2(7Z,10Z) chain + FA 18:1(9Z) chain + DGDG C34 backbone  (cytoplasm)

48. SLIME reaction (SLIMEr_44)
   [GL0501] DGDG(18:1(9Z)/16:3(7Z,10Z,13Z)), prokaryotic -> FA 16:3(7Z,10Z,13Z) chain + FA 18:1(9Z) chain + DGDG C34 backbone  (cytoplasm)

49. SLIME reaction (SLIMEr_45)
   [GL0501] DGDG(18:2(9Z,12Z)/16:2(7Z,10Z)), prokaryotic -> FA 16:2(7Z,10Z) chain + FA 18:2(9Z,12Z) chain + DGDG C34 backbone  (cytoplasm)

50. SLIME reaction (SLIMEr_46)
   [GL0501] DGDG(18:3(9Z,12Z,15Z)/16:1(7Z)), prokaryotic -> FA 16:1(7Z) chain + FA 18:3(9Z,12Z,15Z) chain + DGDG C34 backbone  (cytoplasm)

51. SLIME reaction (SLIMEr_47)
   [GL0501] DGDG(18:2(9Z,12Z)/16:3(7Z,10Z,13Z)), prokaryotic -> FA 16:3(7Z,10Z,13Z) chain + FA 18:2(9Z,12Z) chain + DGDG C34 backbone  (cytoplasm)

52. SLIME reaction (SLIMEr_48)
   [GL0501] DGDG(18:3(9Z,12Z,15Z)/16:2(7Z,10Z)), prokaryotic -> FA 16:2(7Z,10Z) chain + FA 18:3(9Z,12Z,15Z) chain + DGDG C34 backbone  (cytoplasm)

53. SLIME reaction (SLIMEr_49)
   [GL0501] DGDG(18:2(9Z,12Z)/16:4(4Z,7Z,10Z,13Z)), prokaryotic -> FA 16:4(4Z,7Z,10Z,13Z) chain + FA 18:2(9Z,12Z) chain + DGDG C34 backbone  (cytoplasm)

54. SLIME reaction (SLIMEr_50)
   [GL0501] DGDG(18:3(9Z,12Z,15Z)/16:3(7Z,10Z,13Z)), prokaryotic -> FA 16:3(7Z,10Z,13Z) chain + FA 18:3(9Z,12Z,15Z) chain + DGDG C34 backbone  (cytoplasm)

55. SLIME reaction (SLIMEr_51)
   [GL0501] DGDG(18:3(9Z,12Z,15Z)/16:4(4Z,7Z,10Z,13Z)), prokaryotic -> FA 16:4(4Z,7Z,10Z,13Z) chain + FA 18:3(9Z,12Z,15Z) chain + DGDG C34 backbone  (cytoplasm)

56. SLIME reaction (SLIMEr_53)
   [GP1301] CDP-DG(18:1(9Z)/16:0), prokaryotic -> FA 16:0 chain + FA 18:1(9Z) chain + CDP-DG backbone  (cytoplasm)

57. SLIME reaction (SLIMEr_54)
   [GP0501] PGP(18:1(9Z)/16:0), prokaryotic -> FA 16:0 chain + FA 18:1(9Z) chain + PGP backbone  (cytoplasm)

58. SLIME reaction (SLIMEr_55)
   [GP0401] PG(18:1(9Z)/16:0), prokaryotic -> FA 16:0 chain + FA 18:1(9Z) chain + PG backbone  (cytoplasm)

59. SLIME reaction (SLIMEr_60)
   PG backbone (PG34-backbone[cy]) -> PG backbone (PG-backbone[cy])  (cytoplasm)

60. SLIME reaction (SLIMEr_56)
   [GP0401] PG(18:2(9Z,12Z)/16:0), prokaryotic -> FA 16:0 chain + FA 18:2(9Z,12Z) chain + PG backbone  (cytoplasm)

61. SLIME reaction (SLIMEr_57)
   [GP0401] PG(18:3(9Z,12Z,15Z)/16:0), prokaryotic -> FA 16:0 chain + FA 18:3(9Z,12Z,15Z) chain + PG backbone  (cytoplasm)

62. SLIME reaction (SLIMEr_58)
   [GP0401] PG(18:2(9Z,12Z)/16:1(3E)), prokaryotic -> FA 18:2(9Z,12Z) chain + PG backbone + FA 16:1(3E) chain  (cytoplasm)

63. SLIME reaction (SLIMEr_59)
   [GP0401] PG(18:3(9Z,12Z,15Z)/16:1(3E)), prokaryotic -> FA 18:3(9Z,12Z,15Z) chain + PG backbone + FA 16:1(3E) chain  (cytoplasm)

64. SLIME reaction (SLIMEr_61)
   [GL0501] SQDG(16:0/16:0), prokaryotic -> 2 FA 16:0 chain + SQDG backbone  (cytoplasm)

65. SLIME reaction (SLIMEr_65)
   SQDG backbone + SQDG backbone -> SQDG backbone  (cytoplasm)

66. SLIME reaction (SLIMEr_62)
   [GL0501] SQDG(18:1(9Z)/16:0), prokaryotic -> FA 16:0 chain + FA 18:1(9Z) chain + SQDG backbone  (cytoplasm)

67. SLIME reaction (SLIMEr_63)
   [GL0501] SQDG(18:2(9Z,12Z)/16:0), prokaryotic -> FA 16:0 chain + FA 18:2(9Z,12Z) chain + SQDG backbone  (cytoplasm)

68. SLIME reaction (SLIMEr_64)
   [GL0501] SQDG(18:3(9Z,12Z,15Z)/16:0), prokaryotic -> FA 16:0 chain + FA 18:3(9Z,12Z,15Z) chain + SQDG backbone  (cytoplasm)

69. SLIME reaction (SLIMEr_66)
   [GP0601] PI(18:1(9Z)/16:0) -> FA 16:0 chain + FA 18:1(9Z) chain + PI backbone  (cytoplasm)

70. SLIME reaction (SLIMEr_67)
   [GP0201] PE(18:0/18:1(9Z)) -> FA 18:0 chain + FA 18:1(9Z) chain + PE backbone  (cytoplasm)

71. SLIME reaction (SLIMEr_75)
   PE backbone (PE36-backbone[cy]) -> PE backbone (PE-backbone[cy])  (cytoplasm)

72. SLIME reaction (SLIMEr_68)
   [GP0201] PE(18:0/18:2(9Z,12Z)) -> FA 18:0 chain + FA 18:2(9Z,12Z) chain + PE backbone  (cytoplasm)

73. SLIME reaction (SLIMEr_69)
   [GP0201] PE(18:1(9Z)/18:1(9Z)) -> 2 FA 18:1(9Z) chain + PE backbone  (cytoplasm)

74. SLIME reaction (SLIMEr_70)
   [GP0201] PE(18:0/18:3(5Z,9Z,12Z)) -> FA 18:0 chain + FA 18:3(5Z,9Z,12Z) chain + PE backbone  (cytoplasm)

75. SLIME reaction (SLIMEr_71)
   [GP0201] PE(18:0/18:3(9Z,12Z,15Z)) -> FA 18:0 chain + FA 18:3(9Z,12Z,15Z) chain + PE backbone  (cytoplasm)

76. SLIME reaction (SLIMEr_72)
   [GP0201] PE(18:1(9Z)/18:2(9Z,12Z)) -> FA 18:1(9Z) chain + FA 18:2(9Z,12Z) chain + PE backbone  (cytoplasm)

77. SLIME reaction (SLIMEr_73)
   [GP0201] PE(18:0/18:4(5Z,9Z,12Z,15Z)) -> FA 18:0 chain + FA 18:4(5Z,9Z,12Z,15Z) chain + PE backbone  (cytoplasm)

78. SLIME reaction (SLIMEr_74)
   [GP0201] PE(18:1(9Z)/18:3(5Z,9Z,12Z)) -> FA 18:1(9Z) chain + FA 18:3(5Z,9Z,12Z) chain + PE backbone  (cytoplasm)